Organism: Elaeis guineensis
Source: MapMan bin assignment (PLAZA 5.0)

Genes assigned to this bin (3):
- p5.00_sc01033_p0001
- p5.00_sc00046_p0059
- p5.00_sc01335_p0001

MapMan bin: RNA processing > organelle machinery > RNA modification > C-to-U RNA editing > PPR-type RNA editing factor activities > RNA editing factor (MEF14)
Identifier: 16.11.3.3.4.12
Parent bin: RNA processing > organelle machinery > RNA modification > C-to-U RNA editing > PPR-type RNA editing factor activities
